Riboflavin biosynthesis in Acinetobacter vivianii

Class: Cofactor biosynthesis. Proteins placed by automatic annotation (unreviewed entries).

Sub-pathway: 2-hydroxy-3-oxobutyl phosphate from D-ribulose 5-phosphate
Step 1 of 1: 3,4-dihydroxy-2-butanone-4-phosphate synthase (EC 4.1.99.12). Genes: ribB (F892_03672, N9NEK6), ribB (F892_00855, N9NKX8)
  D-ribulose 5-phosphate = (2S)-2-hydroxy-3-oxobutyl phosphate + formate + H(+) [RHEA:18457]

Sub-pathway: 5-amino-6-(D-ribitylamino)uracil from GTP
Step 1 of 4: GTP cyclohydrolase II (EC 3.5.4.25). Genes: ribA (F892_03379, N8UZR1)
  GTP + 4 H2O = 2,5-diamino-6-hydroxy-4-(5-phosphoribosylamino)-pyrimidine + formate + 2 phosphate + 3 H(+) [RHEA:23704]
Step 2 of 4: diaminohydroxyphosphoribosylaminopyrimidine deaminase (EC 3.5.4.26); 5-amino-6-(5-phosphoribosylamino)uracil reductase (EC 1.1.1.193). Genes: F892_00470 (N9QBP8)
  2,5-diamino-6-hydroxy-4-(5-phosphoribosylamino)-pyrimidine + H2O + H(+) = 5-amino-6-(5-phospho-D-ribosylamino)uracil + NH4(+) [RHEA:21868]
  5-amino-6-(5-phospho-D-ribitylamino)uracil + NADP(+) = 5-amino-6-(5-phospho-D-ribosylamino)uracil + NADPH + H(+) [RHEA:17845]

Sub-pathway: riboflavin from 2-hydroxy-3-oxobutyl phosphate and 5-amino-6-(D-ribitylamino)uracil
Step 1 of 2: 6,7-dimethyl-8-ribityllumazine synthase (EC 2.5.1.78). Genes: ribH (F892_03673, N9PZ75)
  (2S)-2-hydroxy-3-oxobutyl phosphate + 5-amino-6-(D-ribitylamino)uracil = 6,7-dimethyl-8-(1-D-ribityl)lumazine + phosphate + 2 H2O + H(+) [RHEA:26152]
